L-tryptophan biosynthesis in Sclerotinia borealis F-4128

Class: Amino-acid biosynthesis. Proteins placed by automatic annotation (unreviewed entries).

Sub-pathway: L-tryptophan from chorismate
Step 4 of 5: indole-3-glycerol-phosphate synthase (EC 4.1.1.48); phosphoribosylanthranilate isomerase (EC 5.3.1.24); anthranilate synthase (EC 4.1.3.27). Genes: SBOR_7698 (W9CAL1)
  1-(2-carboxyphenylamino)-1-deoxy-D-ribulose 5-phosphate + H(+) = (1S,2R)-1-C-(indol-3-yl)glycerol 3-phosphate + CO2 + H2O [RHEA:23476]
  N-(5-phospho-beta-D-ribosyl)anthranilate = 1-(2-carboxyphenylamino)-1-deoxy-D-ribulose 5-phosphate [RHEA:21540]
  chorismate + L-glutamine = anthranilate + pyruvate + L-glutamate + H(+) [RHEA:21732]
Step 5 of 5: tryptophan synthase (EC 4.2.1.20). Genes: SBOR_2253 (W9CS24)
  (1S,2R)-1-C-(indol-3-yl)glycerol 3-phosphate + L-serine = D-glyceraldehyde 3-phosphate + L-tryptophan + H2O [RHEA:10532]

Not placed at a step:
Other members. Genes: SBOR_3676 (W9CMV3)
